[Mycoplasma] cavipharyngis 117C

Carbohydrate-active enzymes of this genome, by CAZy family (locus or protein name [GenBank protein]).
Taxonomy ID: 92757
Lineage: cellular organisms; Bacteria; Bacillati; Mycoplasmatota; Mycoplasmoidales; Mycoplasmoidaceae; Mycoplasmoides; [Mycoplasma] cavipharyngis
Glycoside Hydrolases (GH) in 5 proteins

GH13 (2): MCAV_05400 [XBA51356.1]; MCAV_05390 [XBA51355.1]
GH32 (1): MCAV_06290 [XBA51434.1]
GH65 (1): MCAV_05410 [XBA51357.1]
GHnc (1): MCAV_01440 [XBA50986.1]